Zpz_sc00658.1.g00160.1.am.mk targets (part 17 of 18)
Zoysia pacifica, PlantRegMap

Genes with the motif in their promoter, continued:
Zpz_sc00228.1.g00150.1.sm.mk Zpz_sc00888.1.g00080.1.sm.mk Zpz_sc02008.1.g00030.1.am.mk Zpz_sc00104.1.g00040.1.am.mk Zpz_sc01171.1.g00070.1.sm.mk Zpz_sc03148.1.g00010.1.sm.mk Zpz_sc00089.1.g00070.1.es.mkhc Zpz_sc00036.1.g00030.1.sm.mkhc Zpz_sc00534.1.g00020.1.sm.mkhc Zpz_sc03597.1.g00010.1.am.mk Zpz_sc01384.1.g00020.1.am.mkhc Zpz_sc01178.1.g00150.1.sm.mkhc Zpz_sc00685.1.g00050.1.am.mk Zpz_sc00403.1.g00020.1.sm.mkhc Zpz_sc03569.1.g00030.1.am.mk Zpz_sc01577.1.g00080.1.am.mk Zpz_sc01309.1.g00140.1.sm.mkhc Zpz_sc00366.1.g00150.1.sm.mk Zpz_sc02913.1.g00020.1.am.mk Zpz_sc01967.1.g00050.1.am.mk Zpz_sc02090.1.g00030.1.sm.mkhc Zpz_sc02414.1.g00080.1.sm.mk Zpz_sc03404.1.g00070.1.am.mk Zpz_sc00536.1.g00030.1.sm.mkhc Zpz_sc02487.1.g00010.1.am.mk
Zpz_sc03593.1.g00040.1.am.mk Zpz_sc00919.1.g00010.1.am.mk Zpz_sc00564.1.g00120.1.am.mk Zpz_sc01770.1.g00180.1.am.mkhc Zpz_sc01154.1.g00130.1.am.mk Zpz_sc00371.1.g00240.1.sm.mkhc Zpz_sc00381.1.g00180.1.sm.mkhc Zpz_sc00889.1.g00210.1.am.mkhc Zpz_sc01901.1.g00110.1.sm.mkhc Zpz_sc00318.1.g00050.1.sm.mk Zpz_sc00018.1.g00800.1.am.mk Zpz_sc02356.1.g00010.1.sm.mk Zpz_sc00464.1.g00120.1.sm.mk Zpz_sc01901.1.g00170.1.sm.mkhc Zpz_sc00665.1.g00190.1.sm.mk Zpz_sc00483.1.g00260.1.am.mkhc Zpz_sc00670.1.g00050.1.sm.mkhc Zpz_sc01411.1.g00100.1.sm.mkhc Zpz_sc02594.1.g00090.1.sm.mkhc Zpz_sc01990.1.g00110.1.sm.mkhc Zpz_sc00022.1.g00310.1.sm.mkhc Zpz_sc01121.1.g00020.1.am.mk Zpz_sc07497.1.g00010.1.am.mk Zpz_sc01334.1.g00040.1.am.mk Zpz_sc00045.1.g00180.1.sm.mk
Zpz_sc00017.1.g01290.1.sm.mk Zpz_sc00916.1.g00260.1.am.mkhc Zpz_sc00260.1.g00160.1.sm.mkhc Zpz_sc00891.1.g00050.1.sm.mkhc Zpz_sc03021.1.g00060.1.am.mk Zpz_sc00232.1.g00080.1.sm.mkhc Zpz_sc00365.1.g00030.1.sm.mkhc Zpz_sc02524.1.g00020.1.sm.mk Zpz_sc01858.1.g00020.1.sm.mkhc Zpz_sc00016.1.g01240.1.am.mk Zpz_sc01458.1.g00170.1.sm.mk Zpz_sc00657.1.g00390.1.am.mk Zpz_sc00362.1.g00070.1.sm.mk Zpz_sc01318.1.g00060.1.sm.mk Zpz_sc00734.1.g00110.1.am.mk Zpz_sc01134.1.g00010.1.am.mk Zpz_sc00302.1.g00130.1.sm.mk Zpz_sc01265.1.g00110.1.sm.mkhc Zpz_sc00197.1.g00200.1.sm.mk Zpz_sc02073.1.g00060.1.sm.mkhc Zpz_sc02584.1.g00070.1.sm.mkhc Zpz_sc00045.1.g00450.1.am.mkhc Zpz_sc00709.1.g00070.1.am.mk Zpz_sc00419.1.g00140.1.sm.mk Zpz_sc01083.1.g00200.1.sm.mkhc
Zpz_sc00120.1.g00080.1.am.mk Zpz_sc05807.1.g00010.1.am.mk Zpz_sc02470.1.g00010.1.am.mk Zpz_sc00506.1.g00110.1.am.mk Zpz_sc00133.1.g00130.1.am.mk Zpz_sc00846.1.g00020.1.sm.mk Zpz_sc03700.1.g00010.1.sm.mkhc Zpz_sc00050.1.g00850.1.sm.mk Zpz_sc00185.1.g00130.1.am.mk Zpz_sc00522.1.g00280.1.sm.mk Zpz_sc03072.1.g00020.1.sm.mkhc Zpz_sc00838.1.g00240.1.am.mk Zpz_sc00351.1.g00260.1.sm.mk Zpz_sc00395.1.g00080.1.sm.mkhc Zpz_sc03786.1.g00040.1.sm.mk Zpz_sc00255.1.g00110.1.sm.mkhc Zpz_sc04519.1.g00050.1.sm.mkhc Zpz_sc04950.1.g00020.1.am.mk Zpz_sc00064.1.g00090.1.am.mkhc Zpz_sc02874.1.g00030.1.am.mk Zpz_sc01228.1.g00020.1.am.mk Zpz_sc00024.1.g00650.1.sm.mkhc Zpz_sc00086.1.g00700.1.sm.mkhc Zpz_sc00522.1.g00020.1.sm.mk Zpz_sc01988.1.g00050.1.sm.mkhc
Zpz_sc00891.1.g00040.1.sm.mkhc Zpz_sc00490.1.g00110.1.sm.mkhc Zpz_sc02769.1.g00020.1.sm.mk Zpz_sc04082.1.g00040.1.am.mk Zpz_sc00900.1.g00080.1.am.mkhc Zpz_sc04083.1.g00020.1.sm.mk Zpz_sc00651.1.g00180.1.am.mk Zpz_sc01269.1.g00170.1.am.mkhc Zpz_sc01251.1.g00140.1.am.mk Zpz_sc00175.1.g00520.1.am.mk Zpz_sc03232.1.g00050.1.sm.mkhc Zpz_sc01380.1.g00080.1.sm.mk Zpz_sc00063.1.g00090.1.sm.mk Zpz_sc00090.1.g00190.1.am.mk Zpz_sc02764.1.g00050.1.sm.mkhc Zpz_sc00012.1.g00240.1.sm.mkhc Zpz_sc05904.1.g00020.1.sm.mk Zpz_sc07380.1.g00010.1.am.mk Zpz_sc00012.1.g00620.1.am.mk Zpz_sc01526.1.g00160.1.sm.mkhc Zpz_sc00016.1.g00270.1.sm.mk Zpz_sc00933.1.g00010.1.am.mk Zpz_sc00391.1.g00410.1.sm.mk Zpz_sc00537.1.g00130.1.am.mk Zpz_sc00529.1.g00270.1.sm.mk
Zpz_sc02495.1.g00030.1.sm.mkhc Zpz_sc01781.1.g00010.1.sm.mk Zpz_sc00421.1.g00180.1.am.mk Zpz_sc00582.1.g00040.1.sm.mkhc Zpz_sc03500.1.g00030.1.sm.mkhc Zpz_sc00148.1.g00050.1.sm.mkhc Zpz_sc00013.1.g00990.1.sm.mk Zpz_sc00354.1.g00160.1.am.mk Zpz_sc02171.1.g00070.1.sm.mk Zpz_sc00466.1.g00080.1.sm.mkhc Zpz_sc00792.1.g00100.1.es.mkhc Zpz_sc00527.1.g00170.1.sm.mkhc Zpz_sc00868.1.g00060.1.sm.mkhc Zpz_sc00683.1.g00010.1.sm.mkhc Zpz_sc00151.1.g00030.1.am.mk Zpz_sc04219.1.g00010.1.am.mk Zpz_sc00420.1.g00010.1.sm.mkhc Zpz_sc00760.1.g00030.1.am.mk Zpz_sc01160.1.g00190.1.sm.mk Zpz_sc00628.1.g00250.1.sm.mkhc Zpz_sc01329.1.g00090.1.sm.mk Zpz_sc03411.1.g00030.1.am.mk Zpz_sc00281.1.g00060.1.am.mk Zpz_sc00258.1.g00500.1.sm.mkhc Zpz_sc02156.1.g00040.1.am.mk
Zpz_sc02615.1.g00080.1.am.mk Zpz_sc00115.1.g00580.1.am.mk Zpz_sc00111.1.g00120.1.am.mk Zpz_sc02688.1.g00110.1.am.mk Zpz_sc00032.1.g00220.1.am.mk Zpz_sc01092.1.g00110.1.sm.mkhc Zpz_sc00223.1.g00450.1.am.mk Zpz_sc03399.1.g00040.1.sm.mk Zpz_sc01078.1.g00130.1.sm.mk Zpz_sc02799.1.g00010.1.sm.mkhc Zpz_sc01903.1.g00010.1.am.mk Zpz_sc06104.1.g00010.1.am.mk Zpz_sc01860.1.g00090.1.es.mkhc Zpz_sc02669.1.g00010.1.am.mk Zpz_sc05000.1.g00010.1.am.mk Zpz_sc00275.1.g00260.1.sm.mkhc Zpz_sc00039.1.g00020.1.am.mk Zpz_sc02458.1.g00060.1.sm.mkhc Zpz_sc00443.1.g00350.1.am.mk Zpz_sc00680.1.g00080.1.am.mk Zpz_sc01562.1.g00080.1.am.mk Zpz_sc01521.1.g00060.1.sm.mkhc Zpz_sc02243.1.g00060.1.sm.mkhc Zpz_sc00150.1.g00280.1.am.mkhc Zpz_sc00696.1.g00020.1.sm.mkhc
Zpz_sc00433.1.g00190.1.sm.mkhc Zpz_sc00942.1.g00020.1.am.mk Zpz_sc00053.1.g00310.1.sm.mkhc Zpz_sc01963.1.g00190.1.am.mk Zpz_sc01224.1.g00110.1.sm.mk Zpz_sc00592.1.g00080.1.sm.mkhc Zpz_sc00554.1.g00170.1.sm.mkhc Zpz_sc00400.1.g00080.1.sm.mkhc Zpz_sc00017.1.g00800.1.sm.mkhc Zpz_sc02676.1.g00070.1.sm.mk Zpz_sc04012.1.g00050.1.sm.mkhc Zpz_sc03769.1.g00010.1.am.mkhc Zpz_sc00368.1.g00270.1.am.mk Zpz_sc00469.1.g00070.1.am.mk Zpz_sc00113.1.g00590.1.am.mkhc Zpz_sc00620.1.g00130.1.am.mkhc Zpz_sc04412.1.g00040.1.sm.mk Zpz_sc00008.1.g00910.1.am.mk Zpz_sc00389.1.g00070.1.sm.mk Zpz_sc01964.1.g00040.1.sm.mk Zpz_sc00036.1.g00120.1.sm.mkhc Zpz_sc00360.1.g00160.1.am.mk Zpz_sc01376.1.g00020.1.am.mkhc Zpz_sc00671.1.g00260.1.sm.mk Zpz_sc02301.1.g00030.1.sm.mk
Zpz_sc01106.1.g00140.1.sm.mk Zpz_sc02259.1.g00050.1.sm.mk Zpz_sc01977.1.g00140.1.am.mk Zpz_sc02842.1.g00080.1.es.mkhc Zpz_sc02074.1.g00130.1.am.mk Zpz_sc00092.1.g00280.1.sm.mk Zpz_sc00263.1.g00230.1.sm.mkhc Zpz_sc01431.1.g00240.1.am.mk Zpz_sc01421.1.g00200.1.am.mk Zpz_sc00509.1.g00360.1.am.mk Zpz_sc00143.1.g00570.1.sm.mkhc Zpz_sc02056.1.g00040.1.am.mk Zpz_sc05520.1.g00020.1.am.mk Zpz_sc00304.1.g00020.1.sm.mkhc Zpz_sc00544.1.g00170.1.sm.mk Zpz_sc00982.1.g00130.1.am.mk Zpz_sc00501.1.g00260.1.am.mk Zpz_sc06220.1.g00010.1.am.mk Zpz_sc00187.1.g00060.1.am.mk Zpz_sc04519.1.g00060.1.sm.mk Zpz_sc03555.1.g00080.1.sm.mk Zpz_sc03333.1.g00090.1.sm.mkhc Zpz_sc00836.1.g00030.1.sm.mkhc Zpz_sc00036.1.g00990.1.sm.mkhc Zpz_sc00146.1.g00370.1.sm.mk
Zpz_sc00187.1.g00560.1.sm.mk Zpz_sc00567.1.g00180.1.am.mk Zpz_sc05096.1.g00030.1.sm.mk Zpz_sc03877.1.g00020.1.sm.mk Zpz_sc00906.1.g00050.1.sm.mkhc Zpz_sc01435.1.g00030.1.sm.mkhc Zpz_sc04993.1.g00020.1.am.mk Zpz_sc00379.1.g00170.1.am.mk Zpz_sc00643.1.g00150.1.sm.mk Zpz_sc06921.1.g00020.1.am.mk Zpz_sc02217.1.g00020.1.am.mk Zpz_sc01586.1.g00020.1.am.mk Zpz_sc00363.1.g00420.1.sm.mkhc Zpz_sc00950.1.g00120.1.am.mk Zpz_sc06674.1.g00010.1.sm.mk Zpz_sc00140.1.g00380.1.am.mkhc Zpz_sc02267.1.g00040.1.am.mk Zpz_sc00089.1.g00090.1.am.mkhc Zpz_sc01829.1.g00140.1.sm.mkhc Zpz_sc01546.1.g00080.1.sm.mkhc Zpz_sc01241.1.g00070.1.am.mk Zpz_sc00476.1.g00230.1.sm.mkhc Zpz_sc00016.1.g00230.1.sm.mkhc Zpz_sc02667.1.g00010.1.am.mk Zpz_sc03463.1.g00040.1.am.mk
Zpz_sc01305.1.g00190.1.sm.mk Zpz_sc04986.1.g00020.1.am.mk Zpz_sc00124.1.g00310.1.am.mk Zpz_sc02034.1.g00010.1.am.mkhc Zpz_sc02285.1.g00020.1.sm.mkhc Zpz_sc00459.1.g00370.1.am.mkhc Zpz_sc03383.1.g00010.1.am.mk Zpz_sc00761.1.g00100.1.sm.mkhc Zpz_sc01446.1.g00040.1.am.mk Zpz_sc02966.1.g00030.1.es.mkhc Zpz_sc00692.1.g00090.1.sm.mk Zpz_sc00977.1.g00040.1.sm.mkhc Zpz_sc11165.1.g00010.1.sm.mk Zpz_sc01434.1.g00040.1.sm.mk Zpz_sc04122.1.g00020.1.am.mk Zpz_sc01354.1.g00160.1.sm.mkhc Zpz_sc00181.1.g00600.1.am.mk Zpz_sc00935.1.g00200.1.sm.mk Zpz_sc03204.1.g00040.1.sm.mkhc Zpz_sc00377.1.g00220.1.sm.mkhc Zpz_sc02356.1.g00070.1.am.mk Zpz_sc00484.1.g00020.1.am.mk Zpz_sc00025.1.g00390.1.am.mk Zpz_sc00342.1.g00070.1.am.mk Zpz_sc00145.1.g00200.1.sm.mkhc
Zpz_sc00033.1.g00630.1.sm.mkhc Zpz_sc02052.1.g00110.1.am.mk Zpz_sc03066.1.g00050.1.sm.mkhc Zpz_sc00346.1.g00110.1.sm.mk Zpz_sc00422.1.g00100.1.sm.mk Zpz_sc02717.1.g00040.1.am.mk Zpz_sc00341.1.g00120.1.am.mk Zpz_sc01657.1.g00160.1.am.mk Zpz_sc00486.1.g00060.1.sm.mk Zpz_sc04216.1.g00020.1.am.mk Zpz_sc04376.1.g00010.1.sm.mkhc Zpz_sc00058.1.g00300.1.sm.mk Zpz_sc02084.1.g00140.1.sm.mk Zpz_sc00016.1.g01320.1.sm.mk Zpz_sc01421.1.g00020.1.am.mk Zpz_sc01114.1.g00070.1.am.mkhc Zpz_sc03266.1.g00050.1.sm.mk Zpz_sc05014.1.g00020.1.am.mk Zpz_sc00595.1.g00160.1.sm.mk Zpz_sc00373.1.g00080.1.sm.mkhc Zpz_sc00851.1.g00170.1.sm.mk Zpz_sc00003.1.g02120.1.am.mk Zpz_sc01552.1.g00140.1.sm.mk Zpz_sc04346.1.g00020.1.am.mk Zpz_sc04664.1.g00030.1.sm.mkhc
Zpz_sc00812.1.g00230.1.sm.mk Zpz_sc00142.1.g00330.1.am.mk Zpz_sc00035.1.g00400.1.am.mk Zpz_sc02454.1.g00030.1.am.mk Zpz_sc00187.1.g00650.1.am.mk Zpz_sc00452.1.g00100.1.am.mk Zpz_sc02814.1.g00040.1.am.mk Zpz_sc00867.1.g00110.1.am.mk Zpz_sc02394.1.g00030.1.am.mkhc Zpz_sc00596.1.g00070.1.am.mk Zpz_sc00539.1.g00020.1.am.mk Zpz_sc03757.1.g00010.1.am.mk Zpz_sc00148.1.g00600.1.am.mk Zpz_sc01606.1.g00020.1.sm.mk Zpz_sc02891.1.g00050.1.sm.mk Zpz_sc01531.1.g00030.1.am.mk Zpz_sc04515.1.g00050.1.sm.mkhc Zpz_sc05705.1.g00010.1.sm.mkhc Zpz_sc02556.1.g00030.1.sm.mk Zpz_sc00650.1.g00080.1.am.mk Zpz_sc00002.1.g00770.1.am.mk Zpz_sc00351.1.g00110.1.sm.mk Zpz_sc01555.1.g00100.1.sm.mk Zpz_sc00425.1.g00050.1.am.mk Zpz_sc01368.1.g00170.1.am.mk
Zpz_sc00035.1.g00040.1.sm.mk Zpz_sc09020.1.g00010.1.am.mk Zpz_sc02317.1.g00010.1.sm.mkhc Zpz_sc01131.1.g00130.1.am.mk Zpz_sc00312.1.g00310.1.am.mk Zpz_sc00124.1.g00300.1.am.mk Zpz_sc05089.1.g00030.1.sm.mk Zpz_sc06217.1.g00020.1.am.mk Zpz_sc00695.1.g00090.1.sm.mkhc Zpz_sc00058.1.g00180.1.am.mk Zpz_sc00330.1.g00210.1.sm.mk Zpz_sc00180.1.g00080.1.sm.mkhc Zpz_sc02410.1.g00110.1.sm.mk Zpz_sc00977.1.g00070.1.sm.mkhc Zpz_sc00721.1.g00160.1.sm.mk Zpz_sc00657.1.g00010.1.am.mk Zpz_sc00275.1.g00130.1.am.mk Zpz_sc00013.1.g00660.1.sm.mkhc Zpz_sc01441.1.g00080.1.sm.mkhc Zpz_sc02614.1.g00020.1.sm.mk Zpz_sc03054.1.g00010.1.am.mk Zpz_sc00089.1.g00220.1.sm.mk Zpz_sc00789.1.g00070.1.sm.mk Zpz_sc00941.1.g00050.1.sm.mkhc Zpz_sc00124.1.g00620.1.am.mkhc
Zpz_sc00349.1.g00050.1.am.mk Zpz_sc05929.1.g00020.1.am.mk Zpz_sc06278.1.g00030.1.sm.mk Zpz_sc03024.1.g00100.1.sm.mk Zpz_sc00002.1.g01160.1.sm.mk Zpz_sc02385.1.g00050.1.am.mk Zpz_sc00045.1.g00700.1.sm.mkhc Zpz_sc00278.1.g00320.1.sm.mkhc Zpz_sc03221.1.g00060.1.am.mk Zpz_sc00363.1.g00040.1.am.mkhc Zpz_sc04478.1.g00010.1.sm.mk Zpz_sc05227.1.g00030.1.sm.mkhc Zpz_sc00583.1.g00040.1.sm.mk Zpz_sc03760.1.g00010.1.sm.mk Zpz_sc00164.1.g00420.1.am.mkhc Zpz_sc00018.1.g00850.1.sm.mkhc Zpz_sc00657.1.g00030.1.sm.mk Zpz_sc02871.1.g00010.1.sm.mkhc Zpz_sc00677.1.g00100.1.am.mk Zpz_sc01633.1.g00180.1.sm.mkhc Zpz_sc03391.1.g00020.1.sm.mk Zpz_sc00244.1.g00070.1.sm.mk Zpz_sc00397.1.g00010.1.sm.mkhc Zpz_sc00531.1.g00250.1.sm.mk Zpz_sc00282.1.g00340.1.sm.mkhc
Zpz_sc00227.1.g00420.1.sm.mk Zpz_sc04557.1.g00020.1.sm.mkhc Zpz_sc00234.1.g00230.1.am.mk Zpz_sc02485.1.g00010.1.sm.mkhc Zpz_sc03214.1.g00060.1.am.mk Zpz_sc01417.1.g00110.1.sm.mkhc Zpz_sc00192.1.g00230.1.sm.mk Zpz_sc02044.1.g00100.1.sm.mk Zpz_sc00385.1.g00180.1.sm.mk Zpz_sc00339.1.g00180.1.sm.mk Zpz_sc02717.1.g00120.1.sm.mkhc Zpz_sc00636.1.g00330.1.am.mk Zpz_sc00125.1.g00350.1.sm.mkhc Zpz_sc00659.1.g00270.1.sm.mk Zpz_sc07975.1.g00010.1.am.mk Zpz_sc03523.1.g00090.1.sm.mk Zpz_sc00282.1.g00140.1.sm.mk Zpz_sc00491.1.g00290.1.sm.mk Zpz_sc00791.1.g00060.1.am.mk Zpz_sc00743.1.g00040.1.am.mk Zpz_sc04659.1.g00020.1.am.mk Zpz_sc00339.1.g00130.1.sm.mkhc Zpz_sc00499.1.g00280.1.am.mk Zpz_sc00168.1.g00280.1.sm.mk Zpz_sc01517.1.g00060.1.sm.mkhc
Zpz_sc00941.1.g00060.1.sm.mk Zpz_sc03178.1.g00070.1.am.mkhc Zpz_sc01045.1.g00260.1.am.mk Zpz_sc00271.1.g00170.1.sm.mkhc Zpz_sc03315.1.g00070.1.am.mk Zpz_sc02181.1.g00100.1.sm.mkhc Zpz_sc01368.1.g00210.1.sm.mkhc Zpz_sc03417.1.g00010.1.am.mkhc Zpz_sc01315.1.g00050.1.am.mk Zpz_sc00746.1.g00240.1.am.mk Zpz_sc07080.1.g00020.1.am.mk Zpz_sc00829.1.g00110.1.sm.mkhc Zpz_sc00777.1.g00040.1.sm.mkhc Zpz_sc03063.1.g00040.1.am.mk Zpz_sc10719.1.g00010.1.am.mk Zpz_sc04364.1.g00010.1.am.mk Zpz_sc02912.1.g00040.1.am.mk Zpz_sc00522.1.g00300.1.sm.mkhc Zpz_sc03424.1.g00040.1.sm.mkhc Zpz_sc00036.1.g00290.1.sm.mkhc Zpz_sc00769.1.g00070.1.sm.mk Zpz_sc00465.1.g00210.1.sm.mkhc Zpz_sc01592.1.g00090.1.sm.mkhc Zpz_sc03766.1.g00010.1.sm.mk Zpz_sc00586.1.g00360.1.sm.mkhc
Zpz_sc02963.1.g00030.1.sm.mk Zpz_sc02492.1.g00050.1.am.mk Zpz_sc01824.1.g00160.1.am.mk Zpz_sc01498.1.g00130.1.sm.mk Zpz_sc00097.1.g00430.1.sm.mk Zpz_sc04671.1.g00030.1.am.mk Zpz_sc00398.1.g00120.1.sm.mk Zpz_sc00586.1.g00170.1.am.mkhc Zpz_sc01447.1.g00090.1.am.mk Zpz_sc01824.1.g00110.1.sm.mk Zpz_sc00697.1.g00220.1.sm.mk Zpz_sc02985.1.g00040.1.am.mk Zpz_sc00017.1.g01150.1.am.mk Zpz_sc03013.1.g00050.1.am.mk Zpz_sc00320.1.g00020.1.am.mk Zpz_sc00066.1.g00090.1.sm.mk Zpz_sc00951.1.g00040.1.sm.mk Zpz_sc01218.1.g00220.1.am.mkhc Zpz_sc00485.1.g00050.1.sm.mkhc Zpz_sc03067.1.g00080.1.sm.mk Zpz_sc00535.1.g00280.1.am.mk Zpz_sc00277.1.g00260.1.sm.mkhc Zpz_sc03354.1.g00050.1.am.mk Zpz_sc02102.1.g00060.1.sm.mkhc Zpz_sc00020.1.g00540.1.am.mkhc
Zpz_sc04651.1.g00020.1.sm.mkhc Zpz_sc02240.1.g00090.1.am.mkhc Zpz_sc01192.1.g00050.1.am.mk Zpz_sc02126.1.g00050.1.sm.mkhc Zpz_sc02958.1.g00030.1.sm.mkhc Zpz_sc00769.1.g00180.1.sm.mk Zpz_sc01975.1.g00080.1.sm.mk Zpz_sc00435.1.g00340.1.sm.mk Zpz_sc00001.1.g02600.1.sm.mk Zpz_sc04887.1.g00030.1.am.mkhc Zpz_sc00097.1.g00130.1.sm.mk Zpz_sc04521.1.g00030.1.am.mk Zpz_sc00412.1.g00330.1.am.mkhc Zpz_sc00322.1.g00570.1.sm.mkhc Zpz_sc00893.1.g00080.1.am.mk Zpz_sc05029.1.g00030.1.sm.mkhc Zpz_sc04806.1.g00020.1.am.mkhc Zpz_sc00161.1.g00470.1.sm.mkhc Zpz_sc00606.1.g00150.1.am.mkhc Zpz_sc00244.1.g00200.1.am.mk Zpz_sc00005.1.g00560.1.am.mk Zpz_sc01894.1.g00060.1.am.mk Zpz_sc00134.1.g00330.1.am.mkhc Zpz_sc00437.1.g00070.1.sm.mk Zpz_sc03570.1.g00010.1.sm.mkhc
Zpz_sc00016.1.g01130.1.sm.mk Zpz_sc01894.1.g00110.1.am.mk Zpz_sc00916.1.g00280.1.sm.mkhc Zpz_sc00206.1.g00430.1.sm.mk Zpz_sc05767.1.g00010.1.am.mk Zpz_sc00544.1.g00160.1.am.mk Zpz_sc03403.1.g00030.1.am.mk Zpz_sc01642.1.g00080.1.sm.mkhc Zpz_sc04259.1.g00040.1.am.mk Zpz_sc00692.1.g00030.1.am.mkhc Zpz_sc00970.1.g00150.1.sm.mkhc Zpz_sc00031.1.g00870.1.es.mkhc Zpz_sc00771.1.g00190.1.sm.mk Zpz_sc01305.1.g00240.1.am.mkhc Zpz_sc02116.1.g00080.1.sm.mkhc Zpz_sc00074.1.g00200.1.am.mk Zpz_sc02932.1.g00150.1.am.mk Zpz_sc01072.1.g00060.1.sm.mkhc Zpz_sc05263.1.g00020.1.am.mk Zpz_sc02066.1.g00060.1.sm.mk Zpz_sc00532.1.g00340.1.sm.mk Zpz_sc01476.1.g00060.1.sm.mk Zpz_sc00728.1.g00050.1.am.mk Zpz_sc00888.1.g00160.1.sm.mk Zpz_sc00081.1.g00140.1.am.mk
Zpz_sc00880.1.g00100.1.sm.mkhc Zpz_sc01952.1.g00140.1.am.mk Zpz_sc00096.1.g00400.1.sm.mk Zpz_sc00746.1.g00030.1.am.mk Zpz_sc00077.1.g00140.1.sm.mk Zpz_sc01323.1.g00070.1.sm.mkhc Zpz_sc00047.1.g00280.1.sm.mk Zpz_sc02132.1.g00080.1.am.mk Zpz_sc03932.1.g00050.1.am.mk Zpz_sc00782.1.g00070.1.sm.mk Zpz_sc03675.1.g00040.1.sm.mk Zpz_sc06594.1.g00030.1.am.mk Zpz_sc00365.1.g00170.1.sm.mkhc Zpz_sc03657.1.g00010.1.sm.mkhc Zpz_sc00418.1.g00340.1.sm.mkhc Zpz_sc00100.1.g00050.1.sm.mkhc Zpz_sc00893.1.g00190.1.sm.mkhc Zpz_sc00167.1.g00110.1.am.mkhc Zpz_sc01919.1.g00130.1.am.mk Zpz_sc01385.1.g00020.1.am.mkhc Zpz_sc03229.1.g00090.1.sm.mk Zpz_sc00120.1.g00360.1.sm.mk Zpz_sc00097.1.g00470.1.sm.mkhc Zpz_sc00025.1.g00050.1.am.mk Zpz_sc00438.1.g00380.1.sm.mkhc
Zpz_sc01022.1.g00070.1.am.mk Zpz_sc02410.1.g00080.1.sm.mkhc Zpz_sc01070.1.g00240.1.sm.mkhc Zpz_sc00701.1.g00070.1.sm.mkhc Zpz_sc01927.1.g00010.1.am.mk Zpz_sc00011.1.g00600.1.am.mk Zpz_sc02524.1.g00030.1.sm.mk Zpz_sc00010.1.g00430.1.am.mkhc Zpz_sc03818.1.g00020.1.sm.mkhc Zpz_sc00007.1.g01420.1.sm.mkhc Zpz_sc00392.1.g00090.1.am.mkhc Zpz_sc00706.1.g00020.1.am.mk Zpz_sc00926.1.g00200.1.am.mk Zpz_sc01118.1.g00110.1.am.mkhc Zpz_sc00068.1.g00480.1.am.mk Zpz_sc03478.1.g00020.1.am.mk Zpz_sc03653.1.g00040.1.sm.mk Zpz_sc02401.1.g00110.1.am.mk Zpz_sc01941.1.g00060.1.am.mk Zpz_sc02946.1.g00050.1.sm.mkhc Zpz_sc02097.1.g00090.1.sm.mk Zpz_sc00793.1.g00300.1.sm.mk Zpz_sc00887.1.g00070.1.am.mk Zpz_sc00060.1.g00220.1.am.mk Zpz_sc01551.1.g00130.1.sm.mkhc
Zpz_sc02206.1.g00070.1.sm.mkhc Zpz_sc01871.1.g00070.1.sm.mkhc Zpz_sc01823.1.g00040.1.sm.mkhc Zpz_sc03290.1.g00030.1.sm.mkhc Zpz_sc00394.1.g00080.1.sm.mkhc Zpz_sc02941.1.g00040.1.sm.mkhc Zpz_sc01143.1.g00060.1.am.mk Zpz_sc00933.1.g00190.1.am.mk Zpz_sc00077.1.g00540.1.sm.mkhc Zpz_sc00098.1.g00170.1.sm.mkhc Zpz_sc01396.1.g00010.1.sm.mk Zpz_sc04644.1.g00030.1.sm.mk Zpz_sc03997.1.g00050.1.am.mk Zpz_sc00007.1.g00040.1.am.mkhc Zpz_sc00322.1.g00620.1.am.mk Zpz_sc02693.1.g00100.1.sm.mk Zpz_sc02663.1.g00010.1.sm.mkhc Zpz_sc01713.1.g00100.1.am.mk Zpz_sc00181.1.g00210.1.am.mk Zpz_sc00411.1.g00230.1.sm.mkhc Zpz_sc03960.1.g00010.1.sm.mkhc Zpz_sc04650.1.g00040.1.am.mk Zpz_sc00441.1.g00180.1.sm.mkhc Zpz_sc01506.1.g00130.1.am.mk Zpz_sc01183.1.g00110.1.sm.mkhc
Zpz_sc00432.1.g00020.1.sm.mk Zpz_sc00870.1.g00120.1.am.mk Zpz_sc05958.1.g00010.1.sm.mkhc Zpz_sc00020.1.g00590.1.am.mk Zpz_sc02409.1.g00060.1.am.mk Zpz_sc01240.1.g00120.1.sm.mkhc Zpz_sc00491.1.g00240.1.am.mk Zpz_sc00906.1.g00080.1.sm.mk Zpz_sc00523.1.g00140.1.am.mk Zpz_sc00558.1.g00060.1.sm.mkhc Zpz_sc00418.1.g00120.1.sm.mk Zpz_sc00241.1.g00080.1.am.mk Zpz_sc05843.1.g00010.1.am.mk Zpz_sc01720.1.g00030.1.sm.mkhc Zpz_sc00287.1.g00230.1.am.mk Zpz_sc00680.1.g00060.1.sm.mk Zpz_sc00530.1.g00270.1.am.mkhc Zpz_sc00690.1.g00060.1.sm.mkhc Zpz_sc00434.1.g00070.1.am.mkhc Zpz_sc00782.1.g00290.1.sm.mk Zpz_sc03590.1.g00070.1.sm.mkhc Zpz_sc02218.1.g00080.1.am.mkhc Zpz_sc00661.1.g00170.1.am.mk Zpz_sc01656.1.g00020.1.sm.mk Zpz_sc00603.1.g00110.1.am.mk
Zpz_sc01070.1.g00010.1.sm.mk Zpz_sc02122.1.g00070.1.sm.mk Zpz_sc02446.1.g00110.1.am.mk Zpz_sc02814.1.g00070.1.sm.mk Zpz_sc00111.1.g00290.1.sm.mk Zpz_sc01897.1.g00020.1.am.mk Zpz_sc02922.1.g00010.1.am.mk Zpz_sc00223.1.g00190.1.am.mkhc Zpz_sc00687.1.g00240.1.sm.mkhc Zpz_sc00376.1.g00160.1.sm.mk Zpz_sc02091.1.g00070.1.am.mk Zpz_sc03607.1.g00030.1.am.mk Zpz_sc00394.1.g00040.1.sm.mkhc Zpz_sc00002.1.g00690.1.sm.mkhc Zpz_sc00313.1.g00150.1.sm.mk Zpz_sc00452.1.g00170.1.sm.mkhc Zpz_sc00381.1.g00300.1.am.mkhc Zpz_sc00350.1.g00140.1.sm.mkhc Zpz_sc01224.1.g00190.1.sm.mk Zpz_sc04074.1.g00040.1.sm.mk Zpz_sc00036.1.g00630.1.sm.mk Zpz_sc01263.1.g00110.1.sm.mkhc Zpz_sc10017.1.g00010.1.sm.mk Zpz_sc00137.1.g00050.1.sm.mk Zpz_sc00030.1.g00180.1.am.mk
Zpz_sc01846.1.g00130.1.am.mk Zpz_sc01103.1.g00180.1.am.mkhc Zpz_sc07855.1.g00010.1.am.mk Zpz_sc00008.1.g00010.1.sm.mk Zpz_sc01488.1.g00150.1.sm.mkhc Zpz_sc00088.1.g00670.1.sm.mk Zpz_sc00460.1.g00080.1.sm.mk Zpz_sc00242.1.g00180.1.am.mk Zpz_sc02606.1.g00080.1.am.mkhc Zpz_sc01088.1.g00220.1.am.mkhc Zpz_sc01821.1.g00180.1.am.mk Zpz_sc03849.1.g00010.1.sm.mkhc Zpz_sc00471.1.g00060.1.am.mk Zpz_sc00268.1.g00400.1.am.mk Zpz_sc00921.1.g00040.1.sm.mk Zpz_sc00002.1.g00150.1.am.mk Zpz_sc00100.1.g00150.1.am.mk Zpz_sc00704.1.g00100.1.am.mk Zpz_sc02220.1.g00030.1.sm.mkhc Zpz_sc00986.1.g00060.1.am.mk Zpz_sc01692.1.g00120.1.am.mk Zpz_sc02556.1.g00050.1.sm.mkhc Zpz_sc01931.1.g00010.1.am.mk Zpz_sc00321.1.g00180.1.sm.mkhc Zpz_sc08926.1.g00010.1.sm.mk
Zpz_sc00350.1.g00370.1.sm.mkhc Zpz_sc01201.1.g00030.1.sm.mkhc Zpz_sc01334.1.g00020.1.am.mk Zpz_sc05768.1.g00020.1.am.mk Zpz_sc00595.1.g00330.1.sm.mk Zpz_sc04603.1.g00020.1.am.mk Zpz_sc02204.1.g00100.1.sm.mk Zpz_sc00948.1.g00180.1.sm.mk Zpz_sc00166.1.g00120.1.am.mk Zpz_sc01446.1.g00060.1.am.mk Zpz_sc00481.1.g00240.1.am.mk Zpz_sc00003.1.g01120.1.sm.mkhc Zpz_sc00812.1.g00250.1.am.mk Zpz_sc00105.1.g00330.1.am.mk Zpz_sc00554.1.g00100.1.am.mk Zpz_sc02922.1.g00040.1.sm.mk Zpz_sc03956.1.g00020.1.am.mk Zpz_sc02207.1.g00070.1.am.mk Zpz_sc01026.1.g00220.1.sm.mkhc Zpz_sc02378.1.g00050.1.am.mk Zpz_sc00135.1.g00300.1.am.mk Zpz_sc02510.1.g00070.1.sm.mkhc Zpz_sc00964.1.g00100.1.sm.mkhc Zpz_sc01271.1.g00260.1.sm.mkhc Zpz_sc00946.1.g00210.1.sm.mk
Zpz_sc00245.1.g00090.1.sm.mkhc Zpz_sc02126.1.g00070.1.sm.mkhc Zpz_sc00899.1.g00170.1.sm.mk Zpz_sc01252.1.g00070.1.sm.mkhc Zpz_sc00407.1.g00040.1.sm.mk Zpz_sc01276.1.g00010.1.am.mk Zpz_sc00285.1.g00130.1.sm.mk Zpz_sc00675.1.g00200.1.sm.mk Zpz_sc01271.1.g00080.1.sm.mkhc Zpz_sc00798.1.g00200.1.sm.mkhc Zpz_sc02937.1.g00060.1.sm.mkhc Zpz_sc00275.1.g00120.1.sm.mkhc Zpz_sc04692.1.g00010.1.sm.mkhc Zpz_sc00083.1.g00320.1.am.mk Zpz_sc02153.1.g00020.1.sm.mk Zpz_sc02528.1.g00020.1.sm.mkhc Zpz_sc03783.1.g00070.1.sm.mk Zpz_sc04200.1.g00020.1.am.mk Zpz_sc04074.1.g00070.1.am.mk Zpz_sc01643.1.g00010.1.am.mk Zpz_sc04832.1.g00020.1.am.mkhc Zpz_sc00077.1.g00570.1.am.mk Zpz_sc00007.1.g01120.1.am.mk Zpz_sc02498.1.g00110.1.sm.mk Zpz_sc00708.1.g00100.1.sm.mkhc
Zpz_sc00350.1.g00320.1.am.mk Zpz_sc03775.1.g00020.1.am.mk Zpz_sc00865.1.g00100.1.sm.mkhc Zpz_sc00499.1.g00050.1.am.mk Zpz_sc01010.1.g00040.1.am.mkhc Zpz_sc09817.1.g00010.1.am.mk Zpz_sc01142.1.g00170.1.sm.mkhc Zpz_sc01578.1.g00050.1.sm.mk Zpz_sc03478.1.g00030.1.sm.mkhc Zpz_sc06127.1.g00010.1.am.mk Zpz_sc00140.1.g00190.1.sm.mk Zpz_sc00802.1.g00230.1.sm.mkhc Zpz_sc00020.1.g00190.1.am.mk Zpz_sc00397.1.g00200.1.sm.mkhc Zpz_sc04154.1.g00010.1.am.mk Zpz_sc02210.1.g00070.1.sm.mkhc Zpz_sc00360.1.g00140.1.sm.mk Zpz_sc09953.1.g00010.1.am.mk Zpz_sc00800.1.g00250.1.sm.mkhc Zpz_sc00042.1.g00290.1.sm.mk Zpz_sc00016.1.g01350.1.am.mk Zpz_sc08701.1.g00010.1.am.mk Zpz_sc07373.1.g00010.1.am.mk Zpz_sc01431.1.g00120.1.sm.mkhc Zpz_sc00890.1.g00180.1.am.mk
Zpz_sc02977.1.g00010.1.sm.mkhc Zpz_sc03106.1.g00020.1.sm.mkhc Zpz_sc03287.1.g00040.1.sm.mk Zpz_sc02326.1.g00070.1.am.mkhc Zpz_sc01070.1.g00150.1.sm.mkhc Zpz_sc00653.1.g00200.1.am.mk Zpz_sc00156.1.g00220.1.sm.mk Zpz_sc00303.1.g00200.1.sm.mk Zpz_sc03306.1.g00060.1.sm.mkhc Zpz_sc01192.1.g00210.1.sm.mkhc Zpz_sc00237.1.g00590.1.sm.mkhc Zpz_sc00088.1.g00060.1.am.mkhc Zpz_sc01855.1.g00020.1.sm.mkhc Zpz_sc00259.1.g00010.1.am.mk Zpz_sc00838.1.g00260.1.sm.mkhc Zpz_sc02227.1.g00020.1.sm.mkhc Zpz_sc02214.1.g00030.1.sm.mk Zpz_sc02236.1.g00030.1.am.mk Zpz_sc02761.1.g00010.1.am.mk Zpz_sc03163.1.g00060.1.am.mk Zpz_sc00241.1.g00010.1.am.mk Zpz_sc01938.1.g00030.1.am.mk Zpz_sc00835.1.g00210.1.sm.mk Zpz_sc02943.1.g00130.1.am.mk Zpz_sc00251.1.g00200.1.sm.mkhc
Zpz_sc02421.1.g00100.1.am.mk Zpz_sc00373.1.g00140.1.sm.mkhc Zpz_sc00902.1.g00040.1.am.mk Zpz_sc01365.1.g00140.1.am.mk Zpz_sc00293.1.g00170.1.am.mk Zpz_sc03188.1.g00040.1.am.mkhc Zpz_sc00627.1.g00210.1.sm.mk Zpz_sc00292.1.g00210.1.sm.mkhc Zpz_sc02704.1.g00060.1.sm.mk Zpz_sc02349.1.g00020.1.sm.mk Zpz_sc00965.1.g00020.1.sm.mkhc Zpz_sc03266.1.g00070.1.am.mk Zpz_sc01421.1.g00070.1.am.mk Zpz_sc00234.1.g00320.1.sm.mkhc Zpz_sc00053.1.g00430.1.am.mkhc Zpz_sc02666.1.g00050.1.am.mk Zpz_sc00730.1.g00090.1.am.mkhc Zpz_sc01293.1.g00010.1.sm.mkhc Zpz_sc01179.1.g00180.1.sm.mkhc Zpz_sc03910.1.g00030.1.am.mkhc Zpz_sc00581.1.g00040.1.am.mk Zpz_sc01711.1.g00060.1.sm.mkhc Zpz_sc02378.1.g00080.1.am.mk Zpz_sc00024.1.g00040.1.am.mk Zpz_sc00502.1.g00150.1.sm.mk
Zpz_sc02600.1.g00020.1.am.mk Zpz_sc02144.1.g00150.1.am.mk Zpz_sc02222.1.g00090.1.sm.mkhc Zpz_sc00048.1.g00210.1.am.mk Zpz_sc00058.1.g00450.1.sm.mk Zpz_sc01755.1.g00070.1.sm.mkhc Zpz_sc00377.1.g00350.1.sm.mk Zpz_sc02379.1.g00020.1.sm.mk Zpz_sc00145.1.g00250.1.sm.mkhc Zpz_sc04231.1.g00020.1.am.mk Zpz_sc01381.1.g00180.1.sm.mkhc Zpz_sc00278.1.g00480.1.sm.mkhc Zpz_sc00702.1.g00090.1.sm.mkhc Zpz_sc03665.1.g00010.1.am.mk Zpz_sc01761.1.g00070.1.sm.mk Zpz_sc01090.1.g00130.1.sm.mkhc Zpz_sc04820.1.g00020.1.sm.mk Zpz_sc00154.1.g00130.1.sm.mk Zpz_sc06151.1.g00020.1.sm.mk Zpz_sc00012.1.g00550.1.am.mk Zpz_sc04734.1.g00010.1.sm.mk Zpz_sc00863.1.g00090.1.sm.mk Zpz_sc00052.1.g00220.1.sm.mkhc Zpz_sc00341.1.g00360.1.sm.mkhc Zpz_sc03739.1.g00020.1.sm.mk
Zpz_sc00021.1.g00460.1.sm.mk Zpz_sc00030.1.g00590.1.am.mk Zpz_sc02988.1.g00020.1.am.mk Zpz_sc00669.1.g00120.1.sm.mkhc Zpz_sc00580.1.g00130.1.sm.mk Zpz_sc00047.1.g00020.1.am.mkhc Zpz_sc00501.1.g00270.1.sm.mkhc Zpz_sc01294.1.g00200.1.am.mk Zpz_sc02346.1.g00090.1.sm.mkhc Zpz_sc02235.1.g00040.1.am.mk Zpz_sc00576.1.g00010.1.am.mk Zpz_sc00027.1.g00060.1.sm.mkhc Zpz_sc05027.1.g00030.1.am.mk Zpz_sc00522.1.g00340.1.sm.mk Zpz_sc00056.1.g00230.1.sm.mk Zpz_sc00035.1.g00500.1.sm.mkhc Zpz_sc00366.1.g00290.1.sm.mk Zpz_sc02874.1.g00080.1.am.mk Zpz_sc04304.1.g00040.1.am.mk Zpz_sc01796.1.g00130.1.sm.mkhc Zpz_sc01808.1.g00070.1.sm.mkhc Zpz_sc00298.1.g00250.1.am.mk Zpz_sc01423.1.g00060.1.am.mkhc Zpz_sc02978.1.g00080.1.am.mkhc Zpz_sc01955.1.g00010.1.am.mk
Zpz_sc01111.1.g00120.1.am.mk Zpz_sc00686.1.g00120.1.sm.mkhc Zpz_sc01043.1.g00080.1.sm.mkhc Zpz_sc06121.1.g00010.1.am.mk Zpz_sc00509.1.g00230.1.am.mk Zpz_sc01112.1.g00020.1.sm.mk Zpz_sc00677.1.g00120.1.am.mk Zpz_sc00315.1.g00290.1.am.mk Zpz_sc00092.1.g00060.1.sm.mkhc Zpz_sc00185.1.g00150.1.am.mk Zpz_sc01476.1.g00120.1.sm.mkhc Zpz_sc02842.1.g00070.1.am.mk Zpz_sc00103.1.g00500.1.am.mk Zpz_sc00480.1.g00190.1.am.mk Zpz_sc01561.1.g00040.1.sm.mk Zpz_sc01825.1.g00040.1.sm.mkhc Zpz_sc01829.1.g00070.1.sm.mkhc Zpz_sc02688.1.g00070.1.sm.mkhc Zpz_sc00372.1.g00250.1.es.mkhc Zpz_sc00686.1.g00170.1.am.mk Zpz_sc02400.1.g00140.1.am.mk Zpz_sc00918.1.g00200.1.sm.mkhc Zpz_sc00235.1.g00390.1.am.mk Zpz_sc00836.1.g00130.1.sm.mkhc Zpz_sc00750.1.g00040.1.am.mk
Zpz_sc02032.1.g00180.1.am.mkhc Zpz_sc00549.1.g00110.1.am.mk Zpz_sc00992.1.g00140.1.am.mk Zpz_sc01680.1.g00070.1.am.mk Zpz_sc00620.1.g00140.1.sm.mk Zpz_sc03228.1.g00060.1.sm.mkhc Zpz_sc00020.1.g00300.1.sm.mkhc Zpz_sc00979.1.g00160.1.sm.mk Zpz_sc01709.1.g00100.1.am.mk Zpz_sc02761.1.g00090.1.sm.mkhc Zpz_sc00556.1.g00180.1.sm.mk Zpz_sc01190.1.g00270.1.am.mk Zpz_sc04189.1.g00030.1.am.mkhc Zpz_sc00829.1.g00130.1.sm.mkhc Zpz_sc00115.1.g00070.1.sm.mk Zpz_sc00282.1.g00290.1.sm.mk Zpz_sc02157.1.g00100.1.am.mkhc Zpz_sc03997.1.g00010.1.am.mk Zpz_sc00070.1.g00280.1.am.mk Zpz_sc05683.1.g00020.1.am.mk Zpz_sc00077.1.g00860.1.am.mk Zpz_sc00032.1.g00170.1.sm.mkhc Zpz_sc03873.1.g00050.1.sm.mkhc Zpz_sc00125.1.g00040.1.am.mk Zpz_sc01309.1.g00160.1.sm.mk
